Terpenoid biosynthesis in Penicillium coprophilum

Class: Secondary metabolite biosynthesis. Proteins placed by automatic annotation (unreviewed entries).

Member: 4-hydroxybenzoate polyprenyltransferase (EC 2.5.1.39). Genes: PENCOP_c012G00893 (A0A1V6UC78)
  an all-trans-polyprenyl diphosphate + 4-hydroxybenzoate = a 4-hydroxy-3-(all-trans-polyprenyl)benzoate + diphosphate [RHEA:44504]
Other members. Genes: PENCOP_c008G01753 (A0A1V6UIH7), PENCOP_c007G03795 (A0A1V6UM44)
